Butanoate metabolism in Marinobacterium rhizophilum DSM 18822
Subsystem of EMBL GEMs Marinobacterium rhizophilum DSM 18822, a genome-scale metabolic model of Marinobacterium rhizophilum DSM 18822. It holds 3 reactions and 2 genes.
The model file names no subsystems; reactions are grouped by the subsystem or pathway that their identifiers have in BiGG, VMH, KEGG or MetaCyc, so a group may be only a fragment of its pathway.

1. Acetoin dehydrogenase, EC 1.1.1.303
   NAD+ + R Acetoin => H+ + NADH + Diacetyl  (cytosol)
   Genes: WP_020681443.1

2. Acetoin dehydrogenase
   NADP+ + R Acetoin => H+ + NADPH + Diacetyl  (cytosol)
   Genes: WP_020681443.1

3. HCO3 equilibration reaction, EC 4.2.1.1
   CO2 + H2O <=> H+ + Bicarbonate  (cytosol)
   Genes: WP_020681968.1 (can also be spontaneous)

Genes: WP_020681443.1, WP_020681968.1